Organism: Mesorhizobium neociceri. Proteins placed by automatic annotation (unreviewed entries).

Sub-pathway: D-alanine from L-alanine
Step 1 of 1: alanine racemase (EC 5.1.1.1). Genes: alr (H0241_30290, A0A838BDD3)
  L-alanine = D-alanine [RHEA:20249]

Pathway: D-alanine biosynthesis (amino-acid biosynthesis) in Mesorhizobium neociceri.
